Organism: Tepidimonas alkaliphilus. Proteins placed by automatic annotation (unreviewed entries).

Sub-pathway: UDP-alpha-D-glucuronate from UDP-alpha-D-glucose
Step 1 of 1: UDP-glucose 6-dehydrogenase (EC 1.1.1.22). Genes: ugd (Talka_00803, A0A554WA40)
  UDP-alpha-D-glucose + 2 NAD(+) + H2O = UDP-alpha-D-glucuronate + 2 NADH + 3 H(+) [RHEA:23596]

Pathway: UDP-alpha-D-glucuronate biosynthesis (nucleotide-sugar biosynthesis) in Tepidimonas alkaliphilus.
